Organism: Eudyptula minor. Proteins placed by automatic annotation (unreviewed entries).

Member: gluconokinase (EC 2.7.1.12). Genes: Idnk (FQV19_0016804, A0A8J4JAB3)
  D-gluconate + ATP = 6-phospho-D-gluconate + ADP + H(+) [RHEA:19433]

Pathway: D-gluconate degradation (carbohydrate acid metabolism) in Eudyptula minor.
